Pathway: RNA degradation - Pukyongiella litopenaei
KEGG pathway thas03018
Organism: Pukyongiella litopenaei (Prokaryotes > Bacteria > Alphaproteobacteria > Pukyongiella)
Derived from the reference map by orthology, which does not show that the pathway is active here.
Class: Genetic Information Processing > Folding, sorting and degradation

The correct processing, quality control and turnover of cellular RNA molecules are critical to many aspects in the expression of genetic information. In eukaryotes, two major pathways of mRNA decay exist and both pathways are initiated by poly(A) shortening of the mRNA. In the 5' to 3' pathway, this is followed by decapping which then permits the 5' to 3' exonucleolytic degradation of transcripts. In the 3' to 5' pathway, the exosome, a large multisubunit complex, plays a key role. The exosome exists in archaeal cells, too. In bacteria, endoribonuclease E, a key enzyme involved in RNA decay and processing, organizes a protein complex called degradosome. RNase E or R interacts with the phosphate-dependent exoribonuclease polynucleotide phosphorylase, DEAD-box helicases, and additional factors in the RNA-degrading complex.

Genes:
- C6Y53_15005: RNA pyrophosphohydrolase [K08311; EC 3.6.1.-]
- C6Y53_01845: Rne/Rng family ribonuclease [K08300; EC 3.1.26.12]
- C6Y53_18710: phosphopyruvate hydratase [K01689; EC 4.2.1.11]
- pnp (C6Y53_05280): polyribonucleotide nucleotidyltransferase [K00962; EC 2.7.7.8]
- C6Y53_18730: DEAD/DEAH box helicase [K11927; EC 5.6.2.7]
- rnr (C6Y53_13315): ribonuclease R [K12573; EC 3.1.13.1]
- recQ (C6Y53_15375): DNA helicase RecQ [K03654; EC 5.6.2.4]
- rho (C6Y53_09115): transcription termination factor Rho [K03628]
- C6Y53_05380: ribonuclease J [K12574; EC 3.1.-.-]
- dnaK (C6Y53_09445): molecular chaperone DnaK [K04043]
- groL (C6Y53_12745): chaperonin GroEL [K04077; EC 5.6.1.7]
- hfq (C6Y53_18305): RNA chaperone Hfq [K03666]
- C6Y53_01420: RNA degradosome polyphosphate kinase [K00937; EC 2.7.4.1]
- ppk2 (C6Y53_01675): polyphosphate kinase 2 [K22468; EC 2.7.4.34]
- ppk2 (C6Y53_16750): polyphosphate kinase 2 [K22468; EC 2.7.4.34]
- C6Y53_09220: CCA tRNA nucleotidyltransferase [K00970; EC 2.7.7.19]
